AGORA2 Clostridium stercorarium subsp thermolacticum DSM 2910: NAD metabolism
Organism: Clostridium stercorarium subsp thermolacticum DSM 2910
15 reactions and 9 genes.

1. L-aspartate oxidase (ASPO1), EC 1.4.3.16
   L-aspartate + Water + O2 => Hydrogen peroxide + Ammonium + Oxaloacetate  (cytosol)
   Genes: CSTERTH_RS13035

2. L-aspartate oxidase (ASPO5), EC 1.4.3.16
   L-aspartate + Fumarate => proton + Iminoaspartate + Succinate  (cytosol)

3. quinolinate synthase (QULNS), EC 4.1.99.-
   Dihydroxyacetone phosphate + Iminoaspartate => 2 Water + hydrogenphosphate + quinolinate(2-)  (cytosol)
   Genes: CSTERTH_RS07755

4. Nicotinate-Nucleotide Diphosphorylase (Carboxylating) (NNDPR), EC 2.4.2.19
   2 proton + 5-Phospho-alpha-D-ribose 1-diphosphate + quinolinate(2-) => Carbon dioxide + Nicotinate D-ribonucleotide + Diphosphate  (cytosol)
   Genes: CSTERTH_RS13030

5. Nicotinate-Nucleotide Adenylyltransferase (NNATr), EC 2.7.7.1, 2.7.7.18
   ATP + proton + Nicotinate D-ribonucleotide => Deamino-NAD+ + Diphosphate  (cytosol)
   Genes: CSTERTH_RS05775

6. NAD synthase (nh3) (NADS1), EC 6.3.1.5, 6.3.5.1
   ATP + Deamino-NAD+ + Ammonium => AMP + proton + Nicotinamide adenine dinucleotide + Diphosphate  (cytosol)
   Genes: CSTERTH_RS07475

7. NAD Synthase (Glutamine-Hydrolysing) (NADS2), EC 6.3.5.1
   ATP + Deamino-NAD+ + L-glutamine + Water => AMP + L-glutamate + proton + Nicotinamide adenine dinucleotide + Diphosphate  (cytosol)
   Genes: CSTERTH_RS07475

8. Nicotinate-nucleotide dimethylbenzimidazole phosphoribosyltransferase (NNDMBRT), EC 2.4.2.21
   5,6-Dimethylbenzimidazole + Nicotinate D-ribonucleotide => N1-(5-Phospho-alpha-D-ribosyl)-5,6-dimethylbenzimidazole + proton + Nicotinate  (cytosol)

9. NAPRTase (NAPRT), EC 2.4.2.11
   proton + Nicotinate + 5-Phospho-alpha-D-ribose 1-diphosphate => Nicotinate D-ribonucleotide + Diphosphate  (cytosol)
   Genes: CSTERTH_RS12200

10. nucleotide phosphatase (NP1_r), EC 2.4.2.1
   proton + Nicotinate + alpha-D-Ribose 1-phosphate <=> Nicotinate D-ribonucleoside + hydrogenphosphate  (cytosol)
   Genes: CSTERTH_RS10610

11. L-aspartate oxidase (ASPO6), EC 1.4.3.16
   L-aspartate + O2 => Hydrogen peroxide + proton + Iminoaspartate  (cytosol)
   Genes: CSTERTH_RS13035

12. NAD Kinase (NADK), EC 2.7.1.23
   ATP + Nicotinamide adenine dinucleotide => ADP + proton + Nicotinamide adenine dinucleotide phosphate  (cytosol)
   Genes: CSTERTH_RS10810

13. NAD kinase (dTTP) (NADK2), EC 2.7.1.23
   dTTP + Nicotinamide adenine dinucleotide => dTDP + proton + Nicotinamide adenine dinucleotide phosphate  (cytosol)
   Genes: CSTERTH_RS10810

14. Purine-Nucleoside Phosphorylase (PNP), EC 2.4.2.-, 2.4.2.1
   hydrogenphosphate + N-Ribosylnicotinamide <=> proton + Nicotinamide + alpha-D-Ribose 1-phosphate  (cytosol)
   Genes: CSTERTH_RS10610

15. nicotinamidase (NNAM), EC 3.5.1.19
   Water + Nicotinamide => Nicotinate + Ammonium  (cytosol)
   Genes: CSTERTH_RS03030